Microbulbifer sp. AVAC002

Carbohydrate-active enzymes of this genome, by CAZy family (locus or protein name [GenBank protein]).
Taxonomy ID: 3243363
Lineage: cellular organisms; Bacteria; Pseudomonadati; Pseudomonadota; Gammaproteobacteria; Cellvibrionales; Microbulbiferaceae; Microbulbifer; unclassified Microbulbifer
Glycoside Hydrolases (GH) in 28 proteins; GlycosylTransferases (GT) in 42 proteins; Polysaccharide Lyases (PL) in 2 proteins; Carbohydrate Esterases (CE) in 3 proteins; Auxiliary Activitys (AA) in 3 proteins; Carbohydrate-Binding Modules (CBM) in 12 proteins

GH3
  ACJJIS_15170 [YAA17896.1]
  ACJJIS_07545 (NagZ) [YAA20809.1]
GH12
  ACJJIS_04970 [YAA20327.1]
GH13
  ACJJIS_01410 [YAA19639.1]
  ACJJIS_01445 [YAA19646.1]
  ACJJIS_01620 [YAA19681.1]
  ACJJIS_01435 [YAA19644.1]
GH16
  ACJJIS_05015 [YAA20336.1]
GH16+CBM32+CBM32
  ACJJIS_05010 [YAA20335.1]
GH18
  ACJJIS_17300 [YAA18312.1]
  ACJJIS_00100 [YAA19387.1]
GH23
  ACJJIS_18310 [YAA18506.1]
  ACJJIS_07495 [YAA20799.1]
  ACJJIS_00620 [YAA19491.1]
  ACJJIS_05290 [YAA20383.1]
  ACJJIS_04670 (MltF) [YAA20269.1]
GH23+CBM50+CBM50+CBM50
  ACJJIS_13400 [YAA17569.1]
GH24
  ACJJIS_09455 [YAA21176.1]
GH31
  ACJJIS_01450 [YAA19647.1]
GH65
  ACJJIS_12740 [YAA17441.1]
GH103
  ACJJIS_03630 (MltB) [YAA20070.1]
  ACJJIS_20460 [YAA18908.1]
GH178
  ACJJIS_06180 [YAA20557.1]
GH191
  ACJJIS_11780 [YAA17255.1]
GHnc
  ACJJIS_00735 [YAA19514.1]
  ACJJIS_14340 [YAA17735.1]
GT1
  ACJJIS_14610 [YAA17788.1]
GT2
  ACJJIS_17415 [YAA18334.1]
  ACJJIS_07400 [YAA20782.1]
  ACJJIS_21170 [YAA19041.1]
  ACJJIS_04655 [YAA20266.1]
  ACJJIS_21165 [YAA19040.1]
  ACJJIS_10895 [YAA21454.1]
  ACJJIS_01115 [YAA19585.1]
  ACJJIS_07415 [YAA20785.1]
  ACJJIS_21400 [YAA19086.1]
  ACJJIS_11080 [YAA21490.1]
GT2+GT2
  ACJJIS_17380 [YAA18327.1]
GT4
  ACJJIS_06170 [YAA20555.1]
  ACJJIS_07395 [YAA20781.1]
  ACJJIS_05955 [YAA20512.1]
  ACJJIS_06220 [YAA20565.1]
  ACJJIS_16990 [YAA18253.1]
  ACJJIS_01150 [YAA19592.1]
  ACJJIS_01110 [YAA19584.1]
  ACJJIS_17410 [YAA18333.1]
  ACJJIS_07370 [YAA20776.1]
  ACJJIS_08040 [YAA20906.1]
  ACJJIS_07390 [YAA20780.1]
GT4+GT2
  ACJJIS_21970 [YAA19198.1]
GT8
  ACJJIS_06945 [YAA20698.1]
GT19
  ACJJIS_05540 (LpxB) [YAA20431.1]
GT25
  ACJJIS_16570 [YAA18170.1]
GT28
  ACJJIS_04420 (MurG) [YAA20220.1]
GT30
  ACJJIS_01120 (WaaA) [YAA19586.1]
GT51
  ACJJIS_09220 (PbpC) [YAA21129.1]
  ACJJIS_19490 (MrcB) [YAA18722.1]
  ACJJIS_20605 [YAA18935.1]
GT107+GT107
  ACJJIS_17365 [YAA18324.1]
GT119
  ACJJIS_03625 (RodA) [YAA20069.1]
  ACJJIS_04415 (FtsW) [YAA20219.1]
GT121
  ACJJIS_01095 [YAA19581.1]
GT140
  ACJJIS_07340 [YAA20771.1]
GTnc
  ACJJIS_21965 [YAA19197.1]
  ACJJIS_18115 [YAA18471.1]
  ACJJIS_17385 [YAA18328.1]
  ACJJIS_17370 (fragment) [YAA18325.1]
PL14
  ACJJIS_13340 [YAA17558.1]
PLnc
  ACJJIS_06850 [YAA20680.1]
CE4
  ACJJIS_06100 [YAA20541.1]
CE9
  ACJJIS_03895 (NagA) [YAA20121.1]
CE11
  ACJJIS_04445 (LpxC) [YAA20224.1]
AA10+CBM12+CBM12
  ACJJIS_13235 [YAA17537.1]
AA10+CBM5
  ACJJIS_12540 [YAA17401.1]
AA10+CBM73
  ACJJIS_01895 (GbpA) [YAA19735.1]
CBM2+CBM2
  ACJJIS_05960 [YAA20513.1]
CBM5+CBM5+GH19
  ACJJIS_03220 [YAA19993.1]
CBM13
  ACJJIS_13040 [YAA17498.1]
CBM48+GH13
  ACJJIS_02165 (PulA) [YAA19788.1]
CBM50
  ACJJIS_20510 [YAA18917.1]
  ACJJIS_21675 [YAA19140.1]
  ACJJIS_15115 [YAA17885.1]